Highly calcium permeable postsynaptic nicotinic acetylcholine receptors

Organism: Bos taurus
Source: Reactome R-BTA-629594; GO: chemical synaptic transmission (GO:0007268)

Inferred computationally, by protein orthology, from the curated human pathway; names of forms and residue numbers follow that pathway's proteins.

Parent pathway: Postsynaptic nicotinic acetylcholine receptors

Evidence (PubMed): 14670366

Steps in order:

1. Binding of acetylcholine to highly calcium permeable postsynaptic nicotinic acetylcholine receptors
Reaction: AcCho [extracellular region] + Highly calcium permeable postsynaptic nicotinic acetylcholine receptors [plasma membrane] → O-acteylcholine bound to calcium permeable postsynaptic nicotinic acetylcholine receptors [plasma membrane]
Where:
  AcCho = acetylcholine
  Highly calcium permeable postsynaptic nicotinic acetylcholine receptors = any of Acetylcholine receptor containing alpha7 subunit, Acetylcholine Receptor (homomeric)
  Acetylcholine receptor containing alpha7 subunit = complex of acetylcholine receptor subunits, CHRNA7
  acetylcholine receptor subunits = any of CHRNA2, CHRNA3, CHRNA4, CHRNA5, CHRNA6, CHRNA7, CHRNA9, CHRNB2, CHRNB3, CHRNB4
  Acetylcholine Receptor (homomeric) = complex of 5 CHRNA1
  O-acteylcholine bound to calcium permeable postsynaptic nicotinic acetylcholine receptors = complex of AcCho, Highly calcium permeable postsynaptic nicotinic acetylcholine receptors
Evidence (PubMed): 19059502
Followed by: step 2

2. Activation of highly calcium permeable postsynaptic nicotinic acetylcholine receptors
Reaction: Ca2+ [extracellular region] → Ca2+ [cytosol]
Catalyst: O-acteylcholine bound to calcium permeable postsynaptic nicotinic acetylcholine receptors [plasma membrane], ligand-gated monoatomic ion channel activity
Evidence (PubMed): 12810063, 10945867

Genes (11): CHRNA1, CHRNA2, CHRNA3, CHRNA4, CHRNA5, CHRNA6, CHRNA7, CHRNA9, CHRNB2, CHRNB3, CHRNB4